# Thermoanaerobacterium thermosaccharolyticum T10

Carbohydrate-active enzymes of this genome, by CAZy family (locus or protein name [GenBank protein]).
Taxonomy ID: 1517
Lineage: cellular organisms; Bacteria; Bacillati; Bacillota; Clostridia; Thermoanaerobacterales; Thermoanaerobacteraceae; Thermoanaerobacterium
Glycoside Hydrolases (GH) in 50 proteins; GlycosylTransferases (GT) in 25 proteins; Polysaccharide Lyases (PL) in 2 proteins; Carbohydrate Esterases (CE) in 9 proteins; Carbohydrate-Binding Modules (CBM) in 15 proteins

GH1 (3): PQ692_03590 [XXF61992.1]; PQ692_09085 [XXF60349.1]; PQ692_03680 [XXF62010.1]
GH2 (2): PQ692_12615 [XXF61001.1]; PQ692_03640 [XXF62002.1]
GH3 (3): PQ692_13140 [XXF61101.1]; PQ692_05105 [XXF62286.1]; PQ692_12430 (NagZ) [XXF60966.1]
GH4 (2): PQ692_12900 [XXF61056.1]; PQ692_12730 [XXF61023.1]
GH5 (2): PQ692_09745 [XXF60474.1]; PQ692_09770 [XXF60479.1]
GH13 (2): PQ692_09700 (GtfA) [XXF60465.1]; PQ692_09710 [XXF60467.1]
GH14+CBM20 (1): PQ692_04080 [XXF62087.1]
GH15 (1): PQ692_04150 [XXF62101.1]
GH18 (5): PQ692_05790 [XXF62415.1]; PQ692_05695 [XXF62398.1]; PQ692_10525 [XXF60623.1]; PQ692_08605 [XXF60258.1]; PQ692_04325 [XXF62135.1]
GH23 (3): PQ692_05835 [XXF62423.1]; PQ692_05870 [XXF62429.1]; PQ692_10155 [XXF60554.1]
GH28 (1): PQ692_12735 [XXF61024.1]
GH28+CE8 (1): PQ692_13440 [XXF61158.1]
GH30 (1): PQ692_12640 [XXF61006.1]
GH32 (1): PQ692_09715 [XXF60468.1]
GH36 (2): PQ692_00935 [XXF61511.1]; PQ692_12610 [XXF61000.1]
GH39 (1): PQ692_05250 [XXF62314.1]
GH51 (1): PQ692_03685 [XXF62011.1]
GH51+CBM32 (1): PQ692_12475 [XXF60974.1]
GH52 (1): PQ692_05245 [XXF62313.1]
GH65 (2): PQ692_05560 [XXF62372.1]; PQ692_05530 [XXF62366.1]
GH67 (1): PQ692_05230 [XXF62310.1]
GH84 (1): PQ692_09540 [XXF60434.1]
GH105 (1): PQ692_12785 [XXF61034.1]
GH120 (1): PQ692_01995 [XXF61710.1]
GH130 (4): PQ692_09740 [XXF60473.1]; PQ692_00925 [XXF61509.1]; PQ692_09735 [XXF60472.1]; PQ692_09775 [XXF60480.1]
GH170 (1): PQ692_12470 [XXF60973.1]
GH171 (1): PQ692_12435 [XXF60967.1]
GT2 (6): PQ692_04830 [XXF62232.1]; PQ692_03215 (fragment) [XXF62733.1]; PQ692_06995 [XXF62643.1]; PQ692_13475 [XXF61165.1]; PQ692_14175 (fragment) [XXF61301.1]; PQ692_10860 [XXF60681.1]
GT4 (6): PQ692_04840 [XXF62234.1]; PQ692_12865 (GlgA) [XXF61050.1]; PQ692_06235 [XXF62499.1]; PQ692_08945 [XXF60325.1]; PQ692_04835 [XXF62233.1]; PQ692_00560 [XXF61441.1]
GT4+GT4+GT2 (1): PQ692_11585 [XXF60810.1]
GT26 (1): PQ692_03015 [XXF61889.1]
GT28 (2): PQ692_01285 [XXF61578.1]; PQ692_08825 (MurG) [XXF60301.1]
GT51 (2): PQ692_10205 [XXF60564.1]; PQ692_12550 [XXF60988.1]
GT84+GH189+GH94 (1): PQ692_03075 [XXF61896.1]
GT119 (3): PQ692_03560 [XXF61986.1]; PQ692_08830 (SpovE) [XXF60302.1]; PQ692_05980 (RodA) [XXF62451.1]
GTnc (2): PQ692_07460 [XXF60040.1]; PQ692_05710 [XXF62401.1]
PL9 (1): PQ692_12780 [XXF61033.1]
PL10 (1): PQ692_09395 (PelA) [XXF60408.1]
CE4 (4): PQ692_03190 (PdaA) [XXF61918.1]; PQ692_05570 [XXF62374.1]; PQ692_03810 [XXF62034.1]; PQ692_07395 [XXF60029.1]
CE7 (2): PQ692_05255 [XXF62315.1]; PQ692_00930 [XXF61510.1]
CE8 (1): PQ692_12740 [XXF61025.1]
CE9 (1): PQ692_11725 (NagA) [XXF60834.1]
CBM34+GH13 (1): PQ692_04100 [XXF62091.1]
CBM50 (4): PQ692_01160 [XXF61556.1]; PQ692_04335 [XXF62137.1]; PQ692_02935 [XXF61873.1]; PQ692_14070 [XXF61281.1]
CBM50+CBM50 (3): PQ692_07145 (SafA) [XXF62673.1]; PQ692_12815 [XXF61040.1]; PQ692_08465 [XXF60234.1]
CBM50+CBM50+CBM50+CBM50 (1): PQ692_02725 [XXF61833.1]
CBM54+GH26+CBMnc+CBM23+CBM59 (1): PQ692_00900 [XXF61504.1]